# Virion - Hepatitis viruses - Thrips palmi (melon thrips)
KEGG pathway tpal03272
Organism: Thrips palmi (melon thrips) (Eukaryotes > Animals > Insects > other Insecta)
Projected from a reference pathway through KEGG orthologs, so not all of it need apply to this organism.
Class: Genetic Information Processing > Information processing in viruses

[Genes]
* 117641467: venom dipeptidyl peptidase 4-like isoform X1 [K01278; EC 3.4.14.5]
* ome (117646472): venom dipeptidyl peptidase 4 isoform X1 [K01278; EC 3.4.14.5]
* Egfr (117653548): epidermal growth factor receptor isoform X1 [K04361; EC 2.7.10.1]
* 117649161: CD63 antigen-like [K06497]
* 117651721: CD63 antigen-like [K06497]
* 117651765: uncharacterized protein LOC117651765 [K06497]
* 117652033: uncharacterized protein LOC117652033 [K06497]
* 117652099: CD63 antigen-like [K06497]
* 117654070: leukocyte surface antigen CD53-like [K06497]
* 117641281: CD9 antigen [K06508]
* 117651750: lysosome-associated membrane glycoprotein 1-like [K06528]
* TSG101 (117653002): tumor susceptibility gene 101 protein isoform X1 [K12183]
* shrb (117647959): charged multivesicular body protein 4b [K12194]
* Vps4 (117640142): vacuolar protein sorting-associated protein 4B [K12196]
* 117649255: vacuolar protein sorting-associated protein 4-like isoform X1 [K12196]
* Chmp1 (117651320): charged multivesicular body protein 1b [K12197]
* ALiX (117640908): programmed cell death 6-interacting protein isoform X1 [K12200]
* 117646291: uncharacterized protein LOC117646291 [K12473]
* Ist1 (117641097): vacuolar protein sorting-associated protein IST1 [K19476]
